Pathway: Biotin metabolism - Janibacter sp. YB324
KEGG pathway jay00780
Organism: Janibacter sp. YB324 (Prokaryotes > Bacteria > Actinomycetota > Janibacter)
Projected from a reference pathway through KEGG orthologs, so not all of it need apply to this organism.
Only part of this genome's gene assignments is listed here.
Class: Metabolism > Metabolism of cofactors and vitamins

## Reactions
  Malonyl-[acp] methyl ester => 3-Ketoglutaryl-[acp] methyl ester. Malonyl-[acp] methyl ester + Malonyl-[acyl-carrier protein] <=> 3-Ketoglutaryl-[acp] methyl ester + CO2 + Acyl-carrier protein (R10115, EC 2.3.1.179). Catalysed by 3-oxoacyl-[acyl-carrier-protein] synthase II: fabF (H7A72_09440).
  3-Ketoglutaryl-[acp] methyl ester => 3-Hydroxyglutaryl-[acp] methyl ester. 3-Ketoglutaryl-[acp] methyl ester + NADPH + H+ <=> 3-Hydroxyglutaryl-[acp] methyl ester + NADP+ (R10116, EC 1.1.1.100). Catalysed by 3-oxoacyl-[acyl-carrier protein] reductase: H7A72_02610, fabG (H7A72_06370), H7A72_07220, fabG (H7A72_09780), H7A72_13120, H7A72_14860.
  Glutaryl-[acp] methyl ester => 3-Ketopimeloyl-[acp] methyl ester. Glutaryl-[acp] methyl ester + Malonyl-[acyl-carrier protein] <=> 3-Ketopimeloyl-[acp] methyl ester + CO2 + Acyl-carrier protein (R10119, EC 2.3.1.179). Catalysed by 3-oxoacyl-[acyl-carrier-protein] synthase II: fabF.
  3-Ketopimeloyl-[acp] methyl ester => 3-Hydroxypimeloyl-[acp] methyl ester. 3-Ketopimeloyl-[acp] methyl ester + NADPH + H+ <=> 3-Hydroxypimeloyl-[acp] methyl ester + NADP+ (R10120, EC 1.1.1.100). Catalysed by 3-oxoacyl-[acyl-carrier protein] reductase: H7A72_02610, fabG, H7A72_07220, H7A72_13120, H7A72_14860.
  7,8-Diaminononanoate => Dethiobiotin. ATP + 7,8-Diaminononanoate + CO2 <=> ADP + Orthophosphate + Dethiobiotin (R03182, EC 6.3.3.3). Catalysed by dethiobiotin synthetase: H7A72_14480.
  Dethiobiotin => Biotin. Dethiobiotin + Sulfur donor + 2 S-Adenosyl-L-methionine + 2 e- + 2 H+ <=> Biotin + 2 L-Methionine + 2 5'-Deoxyadenosine (R01078, EC 2.8.1.6). Catalysed by biotin synthase: bioB (H7A72_13470).
  8-Amino-7-(carboxyamino)nonanoate => Dethiobiotin. 8-Amino-7-(carboxyamino)nonanoate + ATP <=> Dethiobiotin + ADP + Orthophosphate (R12934, EC 6.3.3.3). Catalysed by dethiobiotin synthetase: H7A72_14480.
  Biotin => Biotinyl-5'-AMP. ATP + Biotin <=> Diphosphate + Biotinyl-5'-AMP (R01074, EC 6.3.4.15). Catalysed by BirA family transcriptional regulator, biotin operon repressor / biotin---[acetyl-CoA-carboxylase] ligase: H7A72_11550.
  Biotinyl-5'-AMP => Holo-[carboxylase]. Biotinyl-5'-AMP + Apo-[carboxylase] <=> AMP + Holo-[carboxylase] (R05145, EC 6.3.4.15). Catalysed by BirA family transcriptional regulator, biotin operon repressor / biotin---[acetyl-CoA-carboxylase] ligase: H7A72_11550.
